Il1rl1
Organism: Mus musculus (translated from human by orthology)
Identifier: P14719
Protein name: Interleukin-1 receptor-like 1

Regulation collected from pathway and interaction resources:
Il33 (Interleukin-33) activates Il1rl1 [Baccin2019, CellTalkDB, DIP, Guide2Pharma, HINT, HPRD, InnateDB, SIGNOR, SPIKE, UniProt, connectomeDB2020; PMID 29247993, 23980170, 19439663, 16286016, 19559631, 18450470, 19836339, 17145710, 19996325, 20926795, 29763370]
Axl (Tyrosine-protein kinase receptor UFO) acts on Il1rl1 [Cellinker, Wojtowicz2020; PMID 32822567]
Eda (Ectodysplasin-A) acts on Il1rl1 [Cellinker; PMID 32589946]
Hapln1 (Hyaluronan and proteoglycan link protein 1) acts on Il1rl1 [Cellinker, Wojtowicz2020; PMID 32822567]
Ltf (Lactotransferrin) acts on Il1rl1 [Cellinker, Wojtowicz2020; PMID 32822567]
Mpig6b (Megakaryocyte and platelet inhibitory receptor G6b) acts on Il1rl1 [Cellinker, Wojtowicz2020; PMID 32822567]
Siglec12 (Sialic acid-binding Ig-like lectin 12) acts on Il1rl1 [Cellinker, Wojtowicz2020; PMID 32822567]
Foxp3 (Forkhead box protein P3) regulates transcription of Il1rl1 [HTRIdb; PMID 20554955]
Gata1 (Erythroid transcription factor) represses transcription of Il1rl1 [ARACNe-GTEx, ExTRI, NTNU.Curated, TRRUST, DoRothEA confidence D; PMID 22865859]
Gata2 (Endothelial transcription factor GATA-2) induces transcription of Il1rl1 [ENCODE-proximal, ExTRI, NTNU.Curated, PAZAR, TRRUST, DoRothEA confidence A; PMID 22865859]
Hes1 (Transcription factor HES-1) induces transcription of Il1rl1 [Pavlidis2021; PMID 25733872]
Phosphorylation at Ser442 by Gsk3b [PhosphoSite]